One subsystem of EMBL GEMs Amycolatopsis sacchari DSM 44468, a genome-scale metabolic model of Amycolatopsis sacchari DSM 44468: 17 reactions and 23 genes.
The model file names no subsystems; reactions are grouped by the subsystem or pathway that their identifiers have in BiGG, VMH, KEGG or MetaCyc, so a group may be only a fragment of its pathway.

reaction | equation | compartment | EC | gene rule | PMID
Allantoate amidinohydrolase  reversible | Allantoate + H2O ⇌ (-)-Ureidoglycolate + Urea | cytosol | 3.5.3.4 | WP_091513520.1 | -
Phosphoribosylpyrophosphate synthetase | ATP + Alpha-D-Ribose 5-phosphate ⇌ AMP + H+ + 5-Phospho-alpha-D-ribose 1-diphosphate | cytosol | 2.7.6.1 | WP_091505242.1 or WP_091511093.1 | -
ATP phosphoribosyltransferase | ATP + 5-Phospho-alpha-D-ribose 1-diphosphate → Diphosphate + 1-(5-Phosphoribosyl)-ATP | cytosol | 2.4.2.17 | WP_091503472.1 | -
Phosphoribosyl-ATP pyrophosphatase | H2O + 1-(5-Phosphoribosyl)-ATP → H+ + Diphosphate + 1-(5-Phosphoribosyl)-AMP | cytosol | 3.6.1.31 | WP_091503471.1 | -
Phosphoribosyl-AMP cyclohydrolase | H2O + 1-(5-Phosphoribosyl)-AMP → 1-(5-Phosphoribosyl)-5-[(5-phosphoribosylamino)methylideneamino]imidazole-4-carboxamide | cytosol | 3.5.4.19 | WP_091516150.1 | -
1-(5-phosphoribosyl)-5-[(5-phosphoribosylamino)methylideneamino)imidazole-4-carboxamide isomerase | 1-(5-Phosphoribosyl)-5-[(5-phosphoribosylamino)methylideneamino]imidazole-4-carboxamide ⇌ 5-[(5-phospho-1-deoxyribulos-1-ylamino)methylideneamino]-1-(5-phosphoribosyl)imidazole-4-carboxamide | cytosol | 5.3.1.16 | WP_091516141.1 | -
Imidazole-glycerol-3-phosphate synthase | L-Glutamine + 5-[(5-phospho-1-deoxyribulos-1-ylamino)methylideneamino]-1-(5-phosphoribosyl)imidazole-4-carboxamide → 5-Amino-1-(5-Phospho-D-ribosyl)imidazole-4-carboxamide + D-erythro-1-(Imidazol-4-yl)glycerol 3-phosphate + L-Glutamate + H+ | cytosol | 4.1.3.- | WP_091516146.1 | -
Imidazoleglycerol-phosphate dehydratase | D-erythro-1-(Imidazol-4-yl)glycerol 3-phosphate → H2O + 3-(Imidazol-4-yl)-2-oxopropyl phosphate | cytosol | 4.2.1.19 | WP_091516127.1 | -
Histidinol-phosphate transaminase | L-Glutamate + 3-(Imidazol-4-yl)-2-oxopropyl phosphate → 2-Oxoglutarate + L-Histidinol phosphate | cytosol | 2.6.1.9 | WP_091504586.1 or WP_091509177.1 or WP_091516125.1 | -
Histidinol-phosphatase | H2O + L-Histidinol phosphate → L-Histidinol + Phosphate | cytosol | 3.1.3.15 | WP_091503987.1 or WP_091513267.1 | -
Histidinol dehydrogenase | H2O + L-Histidinol + 2 NAD+ → 3 H+ + L-Histidine + 2 NADH | cytosol | 1.1.1.23 | WP_091507144.1 or WP_091507155.1 or WP_091510690.1 or WP_091516122.1 | -
Histidase r | L-Histidine → Ammonium + Urocanate | cytosol | 4.3.1.3 | WP_091508812.1 | -
Urocanase | H2O + Urocanate → 4-Imidazolone-5-propanoate | cytosol | 4.2.1.49 | WP_091508810.1 | -
Imidazolonepropionase | H2O + 4-Imidazolone-5-propanoate → H+ + N-Formimidoyl-L-glutamate | cytosol | 3.5.2.7 | WP_091508803.1 or WP_091515793.1 | -
Formimidoylglutamase | H+ + H2O + N-Formimidoyl-L-glutamate → L-Glutamate + Formamide | cytosol | 3.5.3.8 | - | -
FORGLUIH | 2 H+ + H2O + N-Formimidoyl-L-glutamate → Ammonia + N-Formyl-L-glutamate | cytosol | 3.5.3.13 | WP_091508805.1 | -
N-Formyl-L-glutamate amidohydrolase | H2O + N-Formyl-L-glutamate → Formate + L-Glutamate + 2 H+ | cytosol | 3.5.1.68 | - | -

Subsystem: Histidine metabolism